Pathway: beta-Lactam resistance - Nibricoccus aquaticus HZ-65
KEGG pathway vbh01501
Organism: Nibricoccus aquaticus HZ-65 (Prokaryotes > Bacteria > Verrucomicrobiota > Nibricoccus)
Derived from the reference map by orthology, which does not show that the pathway is active here.
Class: Human Diseases > Drug resistance: antimicrobial

The beta-lactam antibiotics are the most widely used group of antibiotics, which exert their effect by interfering with the structural crosslinking of peptidoglycans in bacterial cell walls. Over the past decades, a rapid increase in the number of beta-lactam-resistant clinical isolates is observed. Bacterial resistance to beta-lactam antibiotics can be achieved by any of the following strategies: producing inactivating enzymes called beta-lactamases, altering the beta-lactam targets of penicillin-binding proteins (PBPs), reducing transport of beta-lactams into the periplasmic space via changes in porins, and using the mechanisms for exclusion of beta-lactams by way of efflux pumps. Resistance may result from intrinsic properties of organisms, through gene mutations, and through plasmid- and transposon-specified genes.

Interactions and regulation (reference wiring, genes placed by orthology)
* beta-Lactam antibiotics inhibits CMV30_17085 [mrdA]/CMV30_14755 [mrdA], CMV30_12370 [ftsI] and the complex of CMV30_01215 [acrB] group (CMV30_01215 [acrB], CMV30_10240 [acrB], CMV30_12700 [acrB], CMV30_17710 [acrB]) + CMV30_01220 [acrA] group (CMV30_01220 [acrA], CMV30_10245 [acrA], CMV30_12705 [acrA], CMV30_17705 [acrA]) + CMV30_07440 [tolC] group (CMV30_07440 [tolC], CMV30_01210 [tolC], CMV30_18885 [tolC], CMV30_04150 [tolC], CMV30_10235 [oprM]).
* beta-Lactam antibiotics indirectly activates CMV30_09680 [ampG] and CMV30_00980 [oppA] group (CMV30_00980 [oppA], CMV30_02300 [oppA], CMV30_04420 [oppA], CMV30_13625 [oppA], CMV30_02305 [oppB], CMV30_02310 [oppC], CMV30_15770 [oppD], CMV30_15765 [oppF]).
* beta-Lactam antibiotics activates CMV30_01165 [blaR1].
* CMV30_01165 [blaR1] inhibits CMV30_01170 [blaI].

Genes
* CMV30_09680: hypothetical protein [K08218]
* CMV30_00980: ABC transporter substrate-binding protein [K15580]
* CMV30_02300: peptide ABC transporter substrate-binding protein [K15580]
* CMV30_04420: ABC transporter substrate-binding protein [K15580]
* CMV30_13625: peptide ABC transporter substrate-binding protein [K15580]
* CMV30_02305: ABC transporter [K15581]
* CMV30_02310: peptide ABC transporter permease [K15582]
* CMV30_15770: dipeptide/oligopeptide/nickel ABC transporter ATP-binding protein [K15583]
* CMV30_15765: peptide ABC transporter substrate-binding protein [K10823]
* CMV30_01165: hypothetical protein [K02172]
* CMV30_01170: CopY/TcrY family copper transport repressor [K02171]
* CMV30_01220: efflux transporter periplasmic adaptor subunit [K03585]
* CMV30_10245: efflux transporter periplasmic adaptor subunit [K03585]
* CMV30_12705: efflux transporter periplasmic adaptor subunit [K03585]
* CMV30_17705: hypothetical protein [K03585]
* CMV30_01215: multidrug efflux protein [K18138]
* CMV30_10240: hydrophobe/amphiphile efflux-1 family RND transporter [K18138]
* CMV30_12700: acriflavin resistance protein [K18138]
* CMV30_17710: multidrug transporter AcrB [K18138]
* CMV30_10235: multidrug transporter [K18139]
* CMV30_07440: hypothetical protein [K12340]
* CMV30_01210: transporter [K12340]
* CMV30_18885: hypothetical protein [K12340]
* CMV30_04150: transporter [K12340]
* CMV30_17085: hypothetical protein [K05515; EC 3.4.16.4]
* CMV30_14755: peptidoglycan glycosyltransferase [K05515; EC 3.4.16.4]
* CMV30_12370: peptidoglycan glycosyltransferase [K03587; EC 3.4.16.4]
